Guanine degradation in Vibrio aquimaris

Class: Purine metabolism. Proteins placed by automatic annotation (unreviewed entries).

Sub-pathway: xanthine from guanine
Step 1 of 1: guanine deaminase (EC 3.5.4.3). Genes: guaD (FIV01_18780, A0A5P9CQE7)
  guanine + H2O + H(+) = xanthine + NH4(+) [RHEA:14665]
